A KEGG organism pathway
Organism: Etheostoma spectabile (orangethroat darter) (Eukaryotes > Animals > Fishes > other Teleostei)
The steps and any description are KEGG's general ones. This genome's genes are matched to them by orthology.

Interactions and regulation (reference wiring, genes placed by orthology)
  slc8a3 group (slc8a3, slc8a2b, slc8a4a, slc8a2a, slc8a1b, 116678284 [SLC8A], 116707095 [SLC8A]) is linked to Sodium cation and Calcium cation (relation type not given).
  Calcium cation is linked to plcd1a group (plcd1a, plcd4, plcd3a, 116671514 [PLCD], 116673665 [PLCD], 116698924 [PLCD]) and mcu (relation type not given).
  plcd1a group is linked to itpr1b/itpr2/116687772 [ITPR1] via D-myo-Inositol 1,4,5-trisphosphate.
  plcd1a group is linked to prkcaa group (prkcaa, prkcab, prkcb, prkcg, 116705456 [PRKCB]) via Diacylglycerol.
  itpr1b/itpr2/116687772 [ITPR1] is linked to Calcium cation (relation type not given).
  prkcaa group is linked to Calcium cation (relation type not given).
  chrm3b group (chrm3b, chrm3a, chrm5a, chrm5b, adrb1, adrb2a, adrb3a, drd1b, hrh2a, hrh2b, htr4, htr5ab, htr6, htr7c, adora2ab, adora2b, drd5a, 116686749 [ADRB2], 116700756 [ADRB2], 116696641 [DRD1], 116706970 [DRD1], 116699417 [HTR4], si:dkey-247m21.3, 116705189 [HTR7], 116686678 [ADORA2A], 116689814 [ADORA2A], 116705466 [DRD5]) activates gnas/gnal/116688614 [GNAS].
  gnas/gnal/116688614 [GNAS] activates adcy1a group (adcy1a, adcy2a, adcy2b, adcy3a, adcy7, adcy8, adcy9b, adcy9a, 116699106 [ADCY1], 116686433 [ADCY3], 116706561 [ADCY3], si:dkey-206f10.1).
  adcy1a group is linked to prkacba/prkacbb/prkacaa via 3',5'-Cyclic AMP.
  prkacba/prkacbb/prkacaa inhibits pln2 by phosphorylation.
  pln2 inhibits atp2a1l group (atp2a1l, atp2a3, atp2a1, 116686654 [ATP2A], 116689300 [ATP2A], si:dkey-28b4.8, 116704710 [ATP2A]).
  atp2a1l group is linked to Calcium cation (relation type not given).
  atp2b1a group (atp2b1a, atp2b2, atp2b3b, 116672311 [ATP2B], 116688592 [ATP2B], 116693714 [ATP2B]) is linked to Calcium cation (relation type not given).
  stim1/stim2b/stim2a activates orai2.
  orai2 is linked to Calcium cation (relation type not given).
  sln inhibits atp2a1l group.
  The complex of vdac1 group (vdac1, vdac2, vdac3, 116671390 [VDAC2], zgc:56235) + ppifa/116671625 [PPIF] + slc25a5/slc25a4/116700337 [SLC25A4S] is linked to Calcium cation (relation type not given).
  tnnc1b group (tnnc1b, tnnc1a, 116692304 [TNNC2], 116692305 [TNNC2]) is linked to Calcium cation (relation type not given).
  cacna1c group (cacna1c, cacna1db, cacna1fa, cacna1s, 116687621 [CACNA1D]) is linked to Calcium cation (relation type not given).
  cacna1c group activates ryr1b group (ryr1b, ryr2a, ryr2b, ryr3, 116700122 [RYR1], 116669685 [RYR3]).
  ryr1b group is linked to Calcium cation (relation type not given).
  cacna1aa group (cacna1aa, cacna1ba, cacna1bb, cacna1ea, cacna1eb) is linked to Calcium cation (relation type not given).
  cacna1g/cacna1ha/cacna1ia is linked to Calcium cation (relation type not given).
  chrna7a group (chrna7a, chrna11, chrna8, grin1b, grin1a, grin2aa, grin2bb, grin2ba, grin2ca, grin2db, grin2da, grin3a, grin3ba, p2rx1, p2rx2, p2rx3b, p2rx3a, p2rx4b, p2rx5, p2rx7, 116696326 [CHRNA7], 116671409 [GRIN2C], 116685645 [P2RX5]) is linked to Calcium cation (relation type not given).
  phkg2 group (phkg2, phkg1a, phka1a, phka2, phkb) binds calm1a group (calm1a, calm3a, calml6, calml4a, calm2a, calm1).
  calm1a group activates mylk4b group (mylk4b, mylk4a, mylk5, 116671707 [MYLK]), pde1ca group (pde1ca, pde1b, pde1a, pde1cb) and adcy3a group (adcy1a, adcy3a, adcy8, 116699106 [ADCY1], 116686433 [ADCY3], 116706561 [ADCY3], si:dkey-206f10.1).
  calm1a group is linked to Calcium cation (relation type not given).
  calm1a group binds nos1.
  ppp3ca group (ppp3ca, ppp3cca, ppp3r1a, 116685972 [PPP3C]) binds calm1a group.
  ppp3ca group activates nfatc1 group (nfatc1, nfatc2b, nfatc2a, nfatc3a, nfatc4, 116691523 [NFATC1], 116686525 [NFATC3], 116702364 [NFATC3]) and tfeb by dephosphorylation.
  camk1da group (camk1da, camk1ga, camk1b, camk1a, camk1gb, camk2d2, camk2b2, camk2b1, camk2g2, 116694292 [CAMK1], 116671728 [CAMK2], 116686615 [CAMK2]) binds calm1a group.
  egf group (egf, tgfa, pdgfaa, pdgfab, pdgfba, pdgfd, pdgfc, fgf1a, fgf1, fgf2, fgf6b, fgf8a, fgf10b, fgf17, fgf5, fgf22, fgf18a, fgf24, fgf20b, fgf8b, fgf16, fgf9, fgf3, fgf4, fgf10a, fgf7, fgf19, fgf21, fgf23, vegfba, vegfaa, vegfab, vegfd, vegfc, ngfb, ngfa, hgfa, hgfb, mst1, gdnfa, 116696607 [FGF], 116698585 [FGF], 116673735 [VEGFC_D], 116690250 [GDNF]) activates egfra group (egfra, erbb2, erbb3a, erbb3b, erbb4b, pdgfra, pdgfrb, fgfr1a, fgfr2, fgfr3, fgfr4, flt1, kdrl, flt4, kdr, ntrk1, ntrk2a, ntrk2b, ntrk3b, ntrk3a, met, mst1rb, ret, si:ch73-383l1.1, 116687052 [FGFR1], si:ch211-167j9.5, 116687976 [MST1R]).
  egfra group activates plcg1 group (plcg1, 116695236 [PLCG1], 116693373 [PLCG2], 116693374 [PLCG2]).
  plcg1 group is linked to itpr1b/itpr2/116687772 [ITPR1] via D-myo-Inositol 1,4,5-trisphosphate.
  plcg1 group is linked to prkcaa group via Diacylglycerol.
  f2r group (f2r, bdkrb1, chrm2a, chrm3b, chrm3a, adra1aa, adra1ab, adra1b, adra1d, hrh1, htr2aa, htr2b, htr2cl1, agtr1b, cckbra, cckbrb, cckar, cxcr4b, ednraa, ednrbb, ednrba, ntsr1, tacr1b, tacr2, tacr3a, tacr3l, avpr1aa, oxtra, lhcgr, ptger1a, ptger1c, ptger3, ptgfr, tbxa2r, ptafr, trhr2, trhra, trhrb, ltb4r2b, cysltr1, grm1b, grm1a, grm5b, grm5a, 116704193 [F2R], 116670266 [BDKRB2], 116670535 [BDKRB2], 116670536 [BDKRB2], 116694648 [CHRM2], 116672441 [GRPR], 116697810 [GRPR], 116698735 [CXCR4], 116679404 [EDNRA], 116697110 [EDNRB], 116686650 [TACR1], 116689714 [TACR1], 116673013 [AVPR1A], 116673250 [AVPR1A], 116688248 [OXTR], 116702258 [PTGER1], 116692076 [TRHR]) activates gna11b group (gna11b, gna14a, 116689828 [GNAQ], 116704803 [GNAQ], 116695435 [GNA11], 116695151 [GNA15]).
  gna11b group activates plcb2 group (plcb2, plcb3, plcb1l, plcb4b, 116705016 [PLCB]).
  plcb2 group is linked to itpr1b/itpr2/116687772 [ITPR1] via D-myo-Inositol 1,4,5-trisphosphate.
  plcb2 group is linked to prkcaa group via Diacylglycerol.
  116670530 [TRBV] activates plcg1 group.
  plce1 is linked to itpr1b/itpr2/116687772 [ITPR1] via D-myo-Inositol 1,4,5-trisphosphate.
  plce1 is linked to prkcaa group via Diacylglycerol.
  plce1 is linked to 3',5'-Cyclic AMP (relation type not given).
  plcz1 is linked to itpr1b/itpr2/116687772 [ITPR1] via D-myo-Inositol 1,4,5-trisphosphate.
  plcz1 is linked to prkcaa group via Diacylglycerol.
  casq1a group (casq1a, casq1b, casq2, 116673832 [CASQ2]) binds the complex of 116706097 [TRDN] + ryr1b group.
  ptk2bb/116673744 [PTK2B] is linked to Calcium cation (relation type not given).
  116672165 [CD38]/116672166 [CD38] is linked to ryr1b group via Cyclic ADP-ribose.
  116672165 [CD38]/116672166 [CD38] is linked to ATP and NADH (relation type not given).
  116672165 [CD38]/116672166 [CD38] is linked to tpcn1/tpcn2 via Nicotinic acid adenine dinucleotide phosphate.
  tpcn1/tpcn2 is linked to Calcium cation (relation type not given).
  sphk2/sphk1/116702787 [SPHK] is linked to Sphingosine 1-phosphate (relation type not given).
  1-Phosphatidyl-1D-myo-inositol 3,5-bisphosphate is linked to tpcn1/tpcn2 and mcoln2 group (mcoln2, mcoln3b, 116703350 [MCOLN1], 116706740 [MCOLN1], 116699806 [MCOLN3]) (relation type not given).
  mcoln2 group is linked to Calcium cation (relation type not given).
  itpka group (itpka, itpkcb, itpkca, itpkb, si:ch73-22a13.3) is linked to Calcium cation (relation type not given).

Genes
  stim2b (116669409): stromal interaction molecule 2 isoform X1 [K18196]
  phka1a (116669491): phosphorylase b kinase regulatory subunit alpha, skeletal muscle isoform isoform X1 [K07190]
  116669685: ryanodine receptor 3 [K04963]
  slc8a3 (116669705): LOW QUALITY PROTEIN: sodium/calcium exchanger 3 [K05849]
  camk2d2 (116669783): calcium/calmodulin-dependent protein kinase type II delta 2 chain isoform X1 [K04515; EC 2.7.11.17]
  chrm5a (116669997): muscarinic acetylcholine receptor M5 [K04133]
  itpka (116670036): inositol-trisphosphate 3-kinase A-like [K00911; EC 2.7.1.127]
  grin3ba (116670145): glutamate receptor ionotropic, NMDA 3B [K05214]
  bdkrb1 (116670204): bradykinin receptor B2 [K03916]
  116670266: bradykinin receptor B2 [K03916]
  grm1b (116670337): metabotropic glutamate receptor 1 [K04603]
  ptafr (116670503): platelet-activating factor receptor [K04279]
  116670530: T-cell receptor beta chain V region [K10785]
  116670535: bradykinin receptor B2 [K03916]
  116670536: bradykinin receptor B2 [K03916]
  prkcaa (116670566): protein kinase C alpha type [K02677; EC 2.7.11.13]
  gna11b (116670588): guanine nucleotide-binding protein G(q) subunit alpha-like isoform X1 [K04635]
  calm1a (116670661): calmodulin-1 [K02183]
  plcb2 (116670665): 1-phosphatidylinositol 4,5-bisphosphate phosphodiesterase beta-2 isoform X1 [K05858; EC 3.1.4.11]
  phkg2 (116670983): phosphorylase b kinase gamma catalytic chain, liver/testis isoform [K00871; EC 2.7.11.19]
  phkg1a (116670988): phosphorylase b kinase gamma catalytic chain, skeletal muscle/heart isoform [K00871; EC 2.7.11.19]
  cacna1g (116671117): voltage-dependent T-type calcium channel subunit alpha-1G isoform X1 [K04854]
  fgf21 (116671255): fibroblast growth factor 21 [K22429]
  plce1 (116671264): 1-phosphatidylinositol 4,5-bisphosphate phosphodiesterase epsilon-1 isoform X1 [K05860; EC 3.1.4.11]
  erbb2 (116671269): receptor tyrosine-protein kinase erbB-2 isoform X1 [K05083; EC 2.7.10.1]
  atp2a1l (116671274): LOW QUALITY PROTEIN: sarcoplasmic/endoplasmic reticulum calcium ATPase 1-like [K05853; EC 7.2.2.10]
  stim1 (116671307): stromal interaction molecule 1 isoform X1 [K16059]
  116671390: voltage-dependent anion-selective channel protein 2-like isoform X1 [K15040]
  116671409: glutamate receptor ionotropic, NMDA 2C [K05211]
  116671514: 1-phosphatidylinositol 4,5-bisphosphate phosphodiesterase delta-3-A-like isoform X1 [K05857; EC 3.1.4.11]
  chrm3b (116671519): muscarinic acetylcholine receptor M3 [K04131]
  ryr2a (116671584): ryanodine receptor 2 [K04962]
  adrb1 (116671621): beta-1 adrenergic receptor [K04141]
  116671625: peptidyl-prolyl cis-trans isomerase A-like [K09565; EC 5.2.1.8]
  116671707: myosin light chain kinase, smooth muscle-like isoform X1 [K00907; EC 2.7.11.18]
  116671728: calcium/calmodulin-dependent protein kinase type II subunit gamma isoform X1 [K04515; EC 2.7.11.17]
  si:ch211-167j9.5 (116671913): tyrosine kinase receptor Cad96Ca-like [K05093; EC 2.7.10.1]
  vegfd (116672012): vascular endothelial growth factor D [K05449]
  116672165: ADP-ribosyl cyclase/cyclic ADP-ribose hydrolase 1-like [K01242; EC 3.2.2.6, 2.4.99.20]
  116672166: ADP-ribosyl cyclase/cyclic ADP-ribose hydrolase 1-like isoform X1 [K01242; EC 3.2.2.6, 2.4.99.20]
  ryr1b (116672230): ryanodine receptor 1-like isoform X1 [K04961]
  116672311: plasma membrane calcium-transporting ATPase 1-like isoform X1 [K05850; EC 7.2.2.10]
  agtr1b (116672342): type-1 angiotensin II receptor [K04166]
  htr5ab (116672419): 5-hydroxytryptamine receptor 5A [K04161]
  116672441: gastrin-releasing peptide receptor [K04169]
  plcd1a (116672481): 1-phosphatidylinositol 4,5-bisphosphate phosphodiesterase delta-1 isoform X1 [K05857; EC 3.1.4.11]
  flt1 (116672533): vascular endothelial growth factor receptor 1 [K05096; EC 2.7.10.1]
  slc8a2b (116672716): solute carrier family 8 (sodium/calcium exchanger) [K05849]
  camk1da (116672803): calcium/calmodulin-dependent protein kinase type 1D [K08794; EC 2.7.11.17]
  cacna1c (116672836): voltage-dependent calcium channel L type alpha-1C [K04850]
  116673013: arginine vasopressin receptor 1A [K04226]
  chrm2a (116673037): muscarinic acetylcholine receptor M2 [K04130]
  hgfa (116673226): hepatocyte growth factor [K05460]
  116673250: arginine vasopressin receptor 1A [K04226]
  fgf23 (116673300): fibroblast growth factor 23 [K22428]
  fgf6b (116673308): fibroblast growth factor 6 isoform X1 [K04358]
  atp2b1a (116673450): plasma membrane calcium-transporting ATPase 1 isoform X1 [K05850; EC 7.2.2.10]
  116673665: 1-phosphatidylinositol 4,5-bisphosphate phosphodiesterase delta-4-like [K05857; EC 3.1.4.11]
  116673735: vascular endothelial growth factor C/D [K05449]
  116673744: LOW QUALITY PROTEIN: protein-tyrosine kinase 2-beta-like [K05871; EC 2.7.10.2]
  pln2 (116673783): cardiac phospholamban [K05852]
  cckbra (116673827): cholecystokinin A receptor [K04194]
  116673832: calsequestrin 2 [K23445]
  si:ch73-383l1.1 (116673917): receptor tyrosine-protein kinase erbB-4 isoform X1 [K05085; EC 2.7.10.1]
  itpkcb (116677535): inositol-trisphosphate 3-kinase A-like [K00911; EC 2.7.1.127]
  116678284: solute carrier family 8 (sodium/calcium exchanger) [K05849]
  calm3a (116678688): calmodulin-3 [K02183]
  trhr2 (116679125): thyrotropin-releasing hormone receptor [K04282]
  grm5b (116679383): metabotropic glutamate receptor 5 [K04604]
  116679404: endothelin receptor type A [K04197]
  tnnc1b (116681075): troponin C, slow skeletal and cardiac muscles [K05865]
  pdgfd (116683329): platelet-derived growth factor D isoform X1 [K05450]
  ret (116683575): proto-oncogene tyrosine-protein kinase receptor Ret isoform X1 [K05126; EC 2.7.10.1]
  116685645: P2X purinoceptor 5 [K05219]
  pde1ca (116685874): calcium/calmodulin-dependent 3',5'-cyclic nucleotide phosphodiesterase 1C [K13755; EC 3.1.4.17]
  116685972: LOW QUALITY PROTEIN: serine/threonine-protein phosphatase 2B catalytic subunit alpha isoform-like [K04348; EC 3.1.3.16]
  camk2b2 (116686178): calcium/calmodulin-dependent protein kinase type II subunit beta-like isoform X1 [K04515; EC 2.7.11.17]
  tacr1b (116686202): tachykinin receptor 1 [K04222]
  116686433: adenylate cyclase type 3-like [K08043; EC 4.6.1.1]
  fgf8a (116686512): fibroblast growth factor [K04358]
  116686525: nuclear factor of activated T-cells, cytoplasmic 3-like [K17333]
  plcb3 (116686556): 1-phosphatidylinositol 4,5-bisphosphate phosphodiesterase beta-3-like [K05858; EC 3.1.4.11]
  ppp3ca (116686565): LOW QUALITY PROTEIN: serine/threonine-protein phosphatase 2B catalytic subunit alpha isoform [K04348; EC 3.1.3.16]
  116686615: calcium/calmodulin-dependent protein kinase type II subunit delta [K04515; EC 2.7.11.17]
  adra1aa (116686642): adrenergic receptor alpha-1A [K04135]
  116686650: tachykinin receptor 1 [K04222]
  116686654: sarcoplasmic/endoplasmic reticulum calcium ATPase 2 isoform X1 [K05853; EC 7.2.2.10]
  116686678: adenosine receptor A2a [K04266]
  116686749: adrenergic receptor beta-2 [K04142]
  sln (116686953): sarcolipin [K22642]
  116687052: fibroblast growth factor receptor 1-A-like [K04362; EC 2.7.10.1]
  itpr1b (116687305): inositol 1,4,5-triphosphate receptor type 1 [K04958]
  mst1rb (116687309): macrophage-stimulating protein receptor isoform X1 [K05100; EC 2.7.10.1]
  tacr2 (116687398): substance-K receptor [K04223]
  htr2aa (116687410): 5-hydroxytryptamine receptor 2A [K04157]
  phka2 (116687412): phosphorylase b kinase regulatory subunit alpha, liver isoform isoform X1 [K07190]
  atp2b2 (116687420): plasma membrane calcium-transporting ATPase 2 isoform X1 [K05850; EC 7.2.2.10]
  hrh1 (116687428): histamine H1 receptor [K04149]
  pde1b (116687429): calcium/calmodulin-dependent 3',5'-cyclic nucleotide phosphodiesterase 1B [K13755; EC 3.1.4.17]
  nfatc2b (116687593): nuclear factor of activated T-cells, cytoplasmic 2-like isoform X1 [K17332]
  116687621: voltage-dependent calcium channel L type alpha-1D [K04851]
  camk1ga (116687641): calcium/calmodulin-dependent protein kinase type 1D-like [K08794; EC 2.7.11.17]
  116687772: inositol 1,4,5-triphosphate receptor type 1 [K04958]
  calml6 (116687887): calmodulin-like protein 6 isoform X1 [K02183]
  camk1b (116687896): calcium/calmodulin-dependent protein kinase type 1-like isoform X1 [K08794; EC 2.7.11.17]
  116687976: macrophage-stimulating protein receptor-like [K05100; EC 2.7.10.1]
  tgfa (116688024): transforming growth factor, alpha [K08774]
  drd5a (116688155): dopamine receptor D5 [K05840]
  116688248: oxytocin receptor [K04229]
  calml4a (116688267): calmodulin-like protein 4 [K02183]
  tfeb (116688324): transcription factor EB-like isoform X1 [K15590]
  ngfb (116688351): nerve growth factor, beta [K02582]
  erbb3a (116688361): receptor tyrosine-protein kinase erbB-3 isoform X1 [K05084; EC 2.7.10.1]
  oxtra (116688398): oxytocin receptor [K04229]
  camk1a (116688548): calcium/calmodulin-dependent protein kinase type 1-like [K08794; EC 2.7.11.17]
  116688592: LOW QUALITY PROTEIN: plasma membrane calcium-transporting ATPase 1-like [K05850; EC 7.2.2.10]
  116688614: guanine nucleotide-binding protein G(s) subunit alpha-like [K04632]
  mst1 (116688658): hepatocyte growth factor-like protein [K23441]
  camk2b1 (116688857): calcium/calmodulin-dependent protein kinase type II subunit beta-like isoform X1 [K04515; EC 2.7.11.17]
  ntrk2a (116688894): LOW QUALITY PROTEIN: BDNF/NT-3 growth factors receptor [K04360; EC 2.7.10.1]
  vdac3 (116688940): voltage-dependent anion-selective channel protein 2-like isoform X1 [K15041]
  nos1 (116688962): nitric oxide synthase, brain isoform X1 [K13240; EC 1.14.13.39]
  p2rx4b (116689091): P2X purinoceptor 4 [K05218]
  p2rx7 (116689166): P2X purinoceptor 7 isoform X1 [K05220]
  cacna1ba (116689195): voltage-dependent calcium channel N type alpha-1B [K04849]
  tpcn1 (116689292): two pore calcium channel protein 1 isoform X1 [K16896]
  116689300: sarcoplasmic/endoplasmic reticulum calcium ATPase 2 isoform X1 [K05853; EC 7.2.2.10]
  ppp3cca (116689519): serine/threonine-protein phosphatase 2B catalytic subunit gamma isoform-like isoform X1 [K04348; EC 3.1.3.16]
  f2r (116689616): proteinase-activated receptor 1 [K03914]
  fgf10b (116689662): fibroblast growth factor 10 [K04358]
  116689714: tachykinin receptor 1 [K04222]
  p2rx2 (116689801): P2X purinoceptor 2 [K05216]
  116689814: adenosine receptor A2a [K04266]
  116689828: guanine nucleotide-binding protein G(q) subunit alpha [K04634]
  gna14a (116689829): guanine nucleotide-binding protein subunit alpha-14 [K04636]
  grin1b (116689905): glutamate receptor ionotropic, NMDA 1 [K05208]
  htr7c (116690047): 5-hydroxytryptamine receptor 7 [K04163]
  adrb3a (116690197): adrenergic receptor beta-3 [K04143]
  116690250: glial cell derived neurotrophic factor [K05452]
  fgf17 (116690260): fibroblast growth factor 17 isoform X1 [K04358]
  fgf5 (116690326): fibroblast growth factor 5 [K04358]
  fgfr1a (116690381): fibroblast growth factor receptor 1-A-like isoform X1 [K04362; EC 2.7.10.1]
  adcy2a (116690645): adenylate cyclase type 2-like isoform X1 [K08042; EC 4.6.1.1]
  ntrk1 (116691144): high affinity nerve growth factor receptor [K03176; EC 2.7.10.1]
  prkcg (116691362): protein kinase C alpha type-like isoform X1 [K19663; EC 2.7.11.13]
  grin2db (116691483): glutamate receptor ionotropic, NMDA 2D [K05212]
  sphk2 (116691510): sphingosine kinase 2 [K04718; EC 2.7.1.91]
  116691523: nuclear factor of activated T-cells, cytoplasmic 1-like isoform X1 [K04446]
  trhra (116691639): thyrotropin-releasing hormone receptor [K04282]
  116692076: thyrotropin-releasing hormone receptor [K04282]
  phkb (116692177): LOW QUALITY PROTEIN: phosphorylase b kinase regulatory subunit beta [K07190]
  cacna1s (116692230): voltage-dependent L-type calcium channel subunit alpha-1S [K04857]
  erbb3b (116692233): receptor tyrosine-protein kinase erbB-3-like [K05084; EC 2.7.10.1]
  116692304: troponin C, skeletal muscle [K12042]
  116692305: troponin C, skeletal muscle [K12042]
  ngfa (116692451): nerve growth factor, beta [K02582]
  htr6 (116692505): 5-hydroxytryptamine receptor 6 [K04162]
  nfatc2a (116692513): nuclear factor of activated T-cells, cytoplasmic 2 isoform X1 [K17332]
  tnnc1a (116692528): troponin C, slow skeletal and cardiac muscles [K05865]
  nfatc3a (116692552): nuclear factor of activated T-cells, cytoplasmic 3 isoform X1 [K17333]
  plcg1 (116692557): 1-phosphatidylinositol 4,5-bisphosphate phosphodiesterase gamma-1 isoform X1 [K01116; EC 3.1.4.11]
  ntsr1 (116692622): neurotensin receptor type 1 [K04211]
  chrna7a (116692630): nicotinic acetylcholine receptor alpha-7 [K04809]
  camk1gb (116692731): calcium/calmodulin-dependent protein kinase type 1D-like isoform X1 [K08794; EC 2.7.11.17]
  cacna1fa (116692878): voltage-dependent calcium channel L type alpha-1F [K04853]
  cacna1db (116692928): voltage-dependent calcium channel L type alpha-1D [K04851]
  gnas (116693014): guanine nucleotide-binding protein G(s) subunit alpha [K04632]
  atp2b3b (116693205): plasma membrane calcium-transporting ATPase 3 isoform X1 [K05850; EC 7.2.2.10]
  116693373: 1-phosphatidylinositol 4,5-bisphosphate phosphodiesterase gamma-2-like isoform X1 [K05859; EC 3.1.4.11]
  116693374: 1-phosphatidylinositol 4,5-bisphosphate phosphodiesterase gamma-2-like isoform X1 [K05859; EC 3.1.4.11]
  met (116693711): hepatocyte growth factor receptor [K05099; EC 2.7.10.1]
  116693714: plasma membrane calcium-transporting ATPase 1-like [K05850; EC 7.2.2.10]
  adcy7 (116693865): adenylate cyclase type 7 isoform X1 [K08047; EC 4.6.1.1]
  fgfr2 (116694007): fibroblast growth factor receptor 2 isoform X1 [K05093; EC 2.7.10.1]
  ntrk3b (116694048): LOW QUALITY PROTEIN: NT-3 growth factor receptor-like [K05101; EC 2.7.10.1]
  plcz1 (116694206): 1-phosphatidylinositol 4,5-bisphosphate phosphodiesterase zeta-1 isoform X1 [K05861; EC 3.1.4.11]
  116694292: calcium/calmodulin-dependent protein kinase I [K08794; EC 2.7.11.17]
  itpr2 (116694480): LOW QUALITY PROTEIN: inositol 1,4,5-trisphosphate receptor type 2 [K04959]
  avpr1aa (116694486): vasopressin V1a receptor [K04226]
  ntrk3a (116694555): NT-3 growth factor receptor-like isoform X1 [K05101; EC 2.7.10.1]
  si:dkey-28b4.8 (116694637): sarcoplasmic/endoplasmic reticulum calcium ATPase 2-like [K05853; EC 7.2.2.10]
  116694648: muscarinic acetylcholine receptor M2 [K04130]
  hgfb (116694689): hepatocyte growth factor isoform X1 [K05460]
  p2rx3b (116694700): P2X purinoceptor 3 [K05217]
  stim2a (116695124): stromal interaction molecule 2 [K18196]
  116695151: guanine nucleotide-binding protein subunit alpha-15 [K04637]
  116695236: 1-phosphatidylinositol 4,5-bisphosphate phosphodiesterase gamma-1-like isoform X1 [K01116; EC 3.1.4.11]
  htr2b (116695297): 5-hydroxytryptamine receptor 2B [K04157]
  mcoln3b (116695404): mucolipin-3 isoform X1 [K04994]
  cacna1ea (116695425): voltage-dependent calcium channel R type alpha-1E [K04852]
  116695435: guanine nucleotide-binding protein G(q) subunit alpha-like isoform X1 [K04635]
  adcy1a (116695549): adenylate cyclase type 1-like [K08041; EC 4.6.1.1]
  mylk4b (116695568): myosin light chain kinase family member 4 isoform X1 [K00907; EC 2.7.11.18]
  pdgfra (116695589): platelet-derived growth factor receptor alpha [K04363; EC 2.7.10.1]
  kdr (116695590): vascular endothelial growth factor receptor 2 isoform X1 [K05098; EC 2.7.10.1]
  prkacba (116695686): cAMP-dependent protein kinase catalytic subunit beta isoform X1 [K04345; EC 2.7.11.11]
  fgfr3 (116695713): fibroblast growth factor receptor 3 isoform X1 [K05094; EC 2.7.10.1]
  ptgfr (116695848): prostaglandin F2-alpha receptor [K04262]
  mcoln2 (116695943): mucolipin-2 [K04993]
  ptger3 (116695959): prostaglandin E2 receptor EP3 subtype [K04260]
  tbxa2r (116696003): thromboxane A2 receptor isoform X1 [K04264]
  fgf22 (116696132): fibroblast growth factor [K04358]
  116696326: nicotinic acetylcholine receptor alpha-7 [K04809]
  p2rx3a (116696336): P2X purinoceptor 3 [K05217]
  slc25a5 (116696378): ADP\/ATP translocase 2-like [K05863]
  fgf18a (116696380): fibroblast growth factor [K04358]
  fgf24 (116696408): fibroblast growth factor [K04358]
  fgf2 (116696412): fibroblast growth factor 2 isoform X1 [K18497]
  fgf20b (116696497): fibroblast growth factor [K04358]
  ptger1a (116696509): prostaglandin E receptor 1 [K04258]
  egf (116696510): pro-epidermal growth factor [K04357]
  pdgfc (116696522): platelet-derived growth factor C isoform X1 [K05450]
  htr4 (116696546): 5-hydroxytryptamine receptor 4 isoform X1 [K04160]
  116696607: fibroblast growth factor [K04358]
  116696641: dopamine receptor D1 [K04144]
  hrh2a (116696825): histamine receptor H2 [K04150]
  fgf8b (116696858): fibroblast growth factor [K04358]
  pdgfrb (116696884): platelet-derived growth factor receptor beta [K05089; EC 2.7.10.1]
  fgf16 (116696921): fibroblast growth factor 16 [K04358]
  fgf1a (116696922): fibroblast growth factor 1 [K18496]
  si:ch73-22a13.3 (116696977): inositol-trisphosphate 3-kinase A-like [K00911; EC 2.7.1.127]
  116697110: endothelin receptor type B [K04198]
  adrb2a (116697150): adrenergic receptor beta-2 [K04142]
  cysltr1 (116697199): cysteinyl leukotriene receptor 1 [K04322]
  flt4 (116697226): vascular endothelial growth factor receptor 3 isoform X1 [K05097; EC 2.7.10.1]
  kdrl (116697253): vascular endothelial growth factor receptor kdr-like isoform X1 [K05096; EC 2.7.10.1]
  vegfba (116697380): vascular endothelial growth factor B [K05448]
  adra1b (116697412): alpha-1B adrenergic receptor [K04136]
  116697810: gastrin-releasing peptide receptor [K04169]
  pde1a (116697904): calcium/calmodulin-dependent 3',5'-cyclic nucleotide phosphodiesterase 1A isoform X1 [K13755; EC 3.1.4.17]
  casq2 (116697942): calsequestrin 2 [K23445]
  cckbrb (116698036): cholecystokinin A receptor [K04194]
  fgf9 (116698137): fibroblast growth factor [K04358]
  erbb4b (116698166): receptor tyrosine-protein kinase erbB-4-like [K05085; EC 2.7.10.1]
  cxcr4b (116698207): C-X-C chemokine receptor type 4 [K04189]
  plcd4 (116698222): 1-phosphatidylinositol 4,5-bisphosphate phosphodiesterase delta-4 isoform X1 [K05857; EC 3.1.4.11]
  ednrbb (116698370): endothelin receptor type B [K04198]
  pde1cb (116698514): calcium/calmodulin-dependent 3',5'-cyclic nucleotide phosphodiesterase 1A-like [K13755; EC 3.1.4.17]
  116698585: fibroblast growth factor [K04358]
  prkacbb (116698669): cAMP-dependent protein kinase catalytic subunit beta isoform X1 [K04345; EC 2.7.11.11]
  116698735: C-X-C chemokine receptor type 4-like [K04189]
  ednrba (116698765): endothelin receptor type B [K04198]
  egfra (116698815): epidermal growth factor receptor [K04361; EC 2.7.10.1]
  gnal (116698856): guanine nucleotide-binding protein G(olf) subunit alpha isoform X1 [K04633]
  adcy8 (116698871): LOW QUALITY PROTEIN: adenylate cyclase type 8 [K08048; EC 4.6.1.1]
  116698924: 1-phosphatidylinositol 4,5-bisphosphate phosphodiesterase delta-1-like isoform X1 [K05857; EC 3.1.4.11]
  cacna1eb (116698956): voltage-dependent calcium channel R type alpha-1E [K04852]
  116699106: adenylate cyclase type 1-like isoform X1 [K08041; EC 4.6.1.1]
  mylk4a (116699211): LOW QUALITY PROTEIN: myosin light chain kinase 2, skeletal/cardiac muscle-like [K00907; EC 2.7.11.18]
  vegfaa (116699327): vascular endothelial growth factor A [K05448]
  adra1d (116699331): alpha-1D adrenergic receptor [K04137]
  tacr3a (116699381): neuromedin-K receptor [K04224]
  tacr3l (116699406): tachykinin receptor 3 [K04224]
  116699417: 5-hydroxytryptamine receptor 4 [K04160]
  adcy3a (116699442): LOW QUALITY PROTEIN: adenylate cyclase type 3-like [K08043; EC 4.6.1.1]
  casq1a (116699484): calsequestrin 1 [K23468]
  nfatc4 (116699486): nuclear factor of activated T-cells, cytoplasmic 4 [K17334]
  ltb4r2b (116699618): leukotriene B4 receptor 2 [K04297]
  slc25a4 (116699755): ADP/ATP translocase 1 [K05863]
  116699806: mucolipin 3 [K04994]
  slc8a4a (116699948): solute carrier family 8 (sodium/calcium exchanger) [K05849]
  p2rx1 (116700088): P2X purinoceptor 1 isoform X1 [K05215]
  atp2a3 (116700090): sarcoplasmic/endoplasmic reticulum calcium ATPase 3 isoform X1 [K05853; EC 7.2.2.10]
  116700122: ryanodine receptor 1-like isoform X1 [K04961]
  slc8a2a (116700144): solute carrier family 8 (sodium/calcium exchanger) [K05849]
  itpkca (116700194): inositol-trisphosphate 3-kinase C-like [K00911; EC 2.7.1.127]
  orai2 (116700207): calcium release-activated calcium channel protein 2 [K16057]
  grm5a (116700241): metabotropic glutamate receptor 5 [K04604]
  fgf1 (116700286): fibroblast growth factor 1 isoform X1 [K18496]
  vdac1 (116700318): voltage-dependent anion-selective channel protein 1 [K05862]
  116700337: ADP\/ATP translocase 2 [K05863]
  pdgfaa (116700400): platelet-derived growth factor subunit A [K04359]
  ppp3ca (116700479): serine/threonine-protein phosphatase 2B catalytic subunit alpha isoform-like isoform X1 [K04348; EC 3.1.3.16]
  adora2b (116700558): adenosine receptor A2b [K04267]
  drd1b (116700711): dopamine receptor D1 [K04144]
  p2rx5 (116700748): P2X purinoceptor 5 [K05219]
  116700756: adrenergic receptor beta-2 [K04142]
  pdgfba (116700940): platelet-derived growth factor subunit B [K17386]
  hrh2b (116700993): histamine receptor H2 [K04150]
  fgfr4 (116701103): fibroblast growth factor receptor 4-like [K05095; EC 2.7.10.1]
  adcy2b (116701410): adenylate cyclase type 2 isoform X1 [K08042; EC 4.6.1.1]
  chrna11 (116701659): nicotinic acetylcholine receptor alpha-7 [K04809]
  nfatc1 (116701783): nuclear factor of activated T-cells, cytoplasmic 1-like isoform X1 [K04446]
  grin2da (116701842): glutamate receptor ionotropic, NMDA 2D [K05212]
  trhrb (116701942): thyrotropin-releasing hormone receptor [K04282]
  chrna8 (116702240): nicotinic acetylcholine receptor alpha-7 [K04809]
  116702258: prostaglandin E receptor 1 [K04258]
  vegfc (116702284): vascular endothelial growth factor C [K05449]
  116702364: nuclear factor of activated T-cells, cytoplasmic 3-like isoform X1 [K17333]
  cacna1ha (116702472): voltage-dependent calcium channel T type alpha-1H [K04855]
  prkcab (116702478): protein kinase C alpha type isoform X1 [K02677; EC 2.7.11.13]
  grin2aa (116702658): glutamate receptor ionotropic, NMDA 2A [K05209]
  plcd3a (116702768): 1-phosphatidylinositol 4,5-bisphosphate phosphodiesterase delta-3-A-like isoform X1 [K05857; EC 3.1.4.11]
  116702787: sphingosine kinase 1-like [K04718; EC 2.7.1.91]
  adcy9b (116702848): adenylate cyclase type 9 isoform X1 [K08049; EC 4.6.1.1]
  mylk5 (116702937): myosin light chain kinase, smooth muscle-like isoform X1 [K00907; EC 2.7.11.18]
  grin2bb (116702974): glutamate receptor ionotropic, NMDA 2B [K05210]
  ednraa (116703024): endothelin-1 receptor [K04197]
  prkcb (116703070): protein kinase C beta type isoform X1 [K19662; EC 2.7.11.13]
  pdgfab (116703151): platelet-derived growth factor subunit A isoform X1 [K04359]
  fgf3 (116703304): fibroblast growth factor 3 [K04358]
  fgf4 (116703305): fibroblast growth factor 4 [K04358]
  116703350: mucolipin 1 [K04992]
  cacna1aa (116703362): voltage-dependent calcium channel P/Q type alpha-1A [K04344]
  fgf19 (116703389): fibroblast growth factor 19 [K22603]
  cacna1ia (116703434): voltage-dependent calcium channel T type alpha-1I [K04856]
  grin2ca (116703438): glutamate receptor ionotropic, NMDA 2C [K05211]
  tpcn2 (116703489): two pore calcium channel protein 2 isoform X1 [K14077]
  grin2ba (116703511): glutamate receptor ionotropic, NMDA 2B [K05210]
  prkacaa (116703683): cAMP-dependent protein kinase catalytic subunit alpha isoform X1 [K04345; EC 2.7.11.11]
  ptger1c (116703684): prostaglandin E receptor 1 [K04258]
  atp2a1 (116703734): sarcoplasmic/endoplasmic reticulum calcium ATPase 1-like [K05853; EC 7.2.2.10]
  adra1ab (116703872): adrenergic receptor alpha-1A [K04135]
  zgc:56235 (116704016): voltage-dependent anion-selective channel protein 2-like isoform X1 [K15041]
  116704193: coagulation factor II (thrombin) receptor [K03914]
  grin1a (116704245): glutamate receptor ionotropic, NMDA 1 [K05208]
  grin3a (116704272): glutamate receptor ionotropic, NMDA 3A [K05213]
  adora2ab (116704484): adenosine receptor A2a [K04266]
  gdnfa (116704489): glial cell line-derived neurotrophic factor [K05452]
  si:dkey-247m21.3 (116704509): 5-hydroxytryptamine receptor 4 [K04160]
  fgf10a (116704545): fibroblast growth factor [K04358]
  116704710: sarcoplasmic/endoplasmic reticulum calcium ATPase 2-like [K05853; EC 7.2.2.10]
  cacna1bb (116704759): voltage-dependent calcium channel N type alpha-1B [K04849]
  ntrk2b (116704792): BDNF/NT-3 growth factors receptor-like isoform X1 [K04360; EC 2.7.10.1]
  116704803: guanine nucleotide-binding protein G(q) subunit alpha-like isoform X1 [K04634]
  116705016: 1-phosphatidylinositol 4,5-bisphosphate phosphodiesterase beta-1-like [K05858; EC 3.1.4.11]
  ppp3r1a (116705038): calcineurin subunit B type 1 [K06268]
  ryr2b (116705063): LOW QUALITY PROTEIN: ryanodine receptor 2-like [K04962]
  slc8a1b (116705122): sodium/calcium exchanger 1 isoform X1 [K05849]
  mcu (116705162): calcium uniporter protein, mitochondrial isoform X1 [K20858]
  116705189: 5-hydroxytryptamine receptor 7 [K04163]
  vdac2 (116705243): voltage-dependent anion-selective channel protein 2 [K15040]
  camk2g2 (116705273): calcium/calmodulin-dependent protein kinase type II subunit gamma-like isoform X1 [K04515; EC 2.7.11.17]
  fgf7 (116705361): fibroblast growth factor 7 [K04358]
  chrm3a (116705452): muscarinic acetylcholine receptor M3 [K04131]
  116705456: protein kinase C beta type isoform X1 [K19662; EC 2.7.11.13]
  116705466: dopamine receptor D5 [K05840]
  ppifa (116705592): peptidyl-prolyl cis-trans isomerase A-like [K09565; EC 5.2.1.8]
  lhcgr (116705600): lutropin-choriogonadotropic hormone receptor [K04248]
  sphk1 (116705625): sphingosine kinase 1 [K04718; EC 2.7.1.91]
  calm2a (116705744): calmodulin-2 [K02183]
  si:dkey-206f10.1 (116705853): adenylate cyclase type 8-like isoform X1 [K08048; EC 4.6.1.1]
  grm1a (116705868): metabotropic glutamate receptor 1 isoform X1 [K04603]
  itpkb (116705917): inositol-trisphosphate 3-kinase B isoform X1 [K00911; EC 2.7.1.127]
  ryr3 (116706056): ryanodine receptor 3 [K04963]
  chrm5b (116706059): muscarinic acetylcholine receptor M5 [K04133]
  116706097: triadin [K23449]
  calm1 (116706189): calmodulin-1 [K02183]
  ptk2bb (116706211): protein-tyrosine kinase 2-beta [K05871; EC 2.7.10.2]
  vegfab (116706224): vascular endothelial growth factor A isoform X1 [K05448]
  plcb1l (116706249): 1-phosphatidylinositol 4,5-bisphosphate phosphodiesterase beta-1 isoform X1 [K05858; EC 3.1.4.11]
  plcb4b (116706250): 1-phosphatidylinositol 4,5-bisphosphate phosphodiesterase beta-4 [K05858; EC 3.1.4.11]
  116706561: adenylate cyclase type 3-like isoform X1 [K08043; EC 4.6.1.1]
  adcy9a (116706628): adenylate cyclase type 9-like isoform X1 [K08049; EC 4.6.1.1]
  116706740: mucolipin 1 [K04992]
  casq1b (116706934): calsequestrin 1 [K23468]
  116706970: dopamine receptor D1 [K04144]
  116707095: solute carrier family 8 (sodium/calcium exchanger) [K05849]
  cckar (116707112): cholecystokinin receptor type A [K04194]
  htr2cl1 (116707299): 5-hydroxytryptamine receptor 2 [K04157]

Compounds on the reference map, across all species
ATP; NADH; Calcium cation; Diacylglycerol; 3',5'-Cyclic AMP; D-myo-Inositol 1,4,5-trisphosphate; Sodium cation; Sphingosine 1-phosphate; 1-Phosphatidyl-1D-myo-inositol 3,5-bisphosphate; Cyclic ADP-ribose; Nicotinic acid adenine dinucleotide phosphate

The pathway described above: Calcium signaling pathway - Etheostoma spectabile (orangethroat darter)
KEGG pathway esp04020
Class: Environmental Information Processing > Signal transduction

Ca2+ that enters the cell from the outside is a principal source of signal Ca2+. Entry of Ca2+ is driven by the presence of a large electrochemical gradient across the plasma membrane. Cells use this external source of signal Ca2+ by activating various entry channels with widely different properties. The voltage-operated channels (VOCs) are found in excitable cells and generate the rapid Ca2+ fluxes that control fast cellular processes. There are many other Ca2+-entry channels, such as the receptor-operated channels (ROCs), for example the NMDA (N-methyl-D-aspartate) receptors (NMDARs) that respond to glutamate. There also are second-messenger-operated channels (SMOCs) and store-operated channels (SOCs). The other principal source of Ca2+ for signalling is the internal stores that are located primarily in the endoplasmic/sarcoplasmic reticulum (ER/SR), in which inositol-1,4,5-trisphosphate receptors (IP3Rs) or ryanodine receptors (RYRs) regulate the release of Ca2+. The principal activator of these channels is Ca2+ itself and this process of Ca2+-induced Ca2+ release is central to the mechanism of Ca2+ signalling. Various second messengers or modulators also control the release of Ca2+. IP3, which is generated by pathways using different isoforms of phospholipase C (PLCbeta, delta, epsilon, gamma and zeta), regulates the IP3Rs. Cyclic ADP-ribose (cADPR) releases Ca2+ via RYRs. Nicotinic acid adenine dinucleotide phosphate (NAADP) may activate a distinct Ca2+ release mechanism on separate acidic Ca2+ stores. Ca2+ release via the NAADP-sensitive mechanism may also feedback onto either RYRs or IP3Rs. cADPR and NAADP are generated by CD38. This enzyme might be sensitive to the cellular metabolism, as ATP and NADH inhibit it. The influx of Ca2+ from the environment or release from internal stores causes a very rapid and dramatic increase in cytoplasmic calcium concentration, which has been widely exploited for signal transduction. Some proteins, such as troponin C (TnC) involved in muscle contraction, directly bind to and sense Ca2+. However, in other cases Ca2+ is sensed through intermediate calcium sensors such as calmodulin (CALM).

Related pathways
  MAPK signaling pathway; Phosphatidylinositol signaling system; Apoptosis
